Lipoprotein biosynthesis (diacylglyceryl transfer) in Flavobacterium sufflavum

Class: Protein modification. Proteins placed by automatic annotation (unreviewed entries).

Member: phosphatidylglycerol--prolipoprotein diacylglyceryl transferase (EC 2.5.1.145). Genes: lgt (EOD40_10730, A0A3S3SVR4)
  L-cysteinyl-[prolipoprotein] + a 1,2-diacyl-sn-glycero-3-phospho-(1'-sn-glycerol) = an S-1,2-diacyl-sn-glyceryl-L-cysteinyl-[prolipoprotein] + sn-glycerol 1-phosphate + H(+) [RHEA:56712]
